# FSTL1
Organism: Callithrix jacchus

Receptors in cell-cell communication lists:
- CD14: listed by ConnectomeDB2025; inferred from the human pair; PMID 22265692
- DIP2A: listed by ConnectomeDB2025; inferred from the human pair; PMID 20054002
- FZD4: listed by ConnectomeDB2025; inferred from the human pair; PMID 35525270